efna2
Organism: Xenopus tropicalis

Receptors in cell-cell communication lists:
- epha10: listed by ConnectomeDB2025; inferred from the human pair; PMID 15777695
- epha2: listed by ConnectomeDB2025; inferred from the human pair; PMID 15777695, 22568954, 8755474
- epha3: listed by ConnectomeDB2025; inferred from the human pair; PMID 22568954, 9751130
- epha4: listed by ConnectomeDB2025; inferred from the human pair; PMID 22568954
- epha5: listed by ConnectomeDB2025; inferred from the human pair; PMID 10531456, 22568954
- epha6: listed by ConnectomeDB2025; inferred from the human pair; PMID 22568954
- epha7: listed by ConnectomeDB2025; inferred from the human pair; PMID 10366629, 22568954
- epha8: listed by ConnectomeDB2025; inferred from the human pair; PMID 22568954
- ephb3: listed by ConnectomeDB2025; inferred from the human pair; PMID 22568954